Pathway: Fatty acid biosynthesis - Arcanobacterium wilhelmae
KEGG pathway awl00061
Organism: Arcanobacterium wilhelmae (Prokaryotes > Bacteria > Actinomycetota > Arcanobacterium)
The steps and any description are KEGG's general ones. This genome's genes are matched to them by orthology.
Class: Metabolism > Lipid metabolism

[Fatty acid biosynthesis, elongation (module M00083, complete in this genome)]
1) Acetyl-[acyl-carrier protein] + Malonyl-[acyl-carrier protein] => Acetoacetyl-[acp]. Acetyl-[acyl-carrier protein] + Malonyl-[acyl-carrier protein] <=> Acetoacetyl-[acp] + CO2 + Acyl-carrier protein (R04355, EC 2.3.1.-). Catalysed by fatty acid synthase, bacteria type: P8A24_02740.
2) Acetoacetyl-[acp] <=> (3R)-3-Hydroxybutanoyl-[acyl-carrier protein]. (3R)-3-Hydroxybutanoyl-[acyl-carrier protein] + NADP+ <=> Acetoacetyl-[acp] + NADPH + H+ (R04533, EC 1.1.1.100, 2.3.1.-). Catalysed by 3-oxoacyl-[acyl-carrier protein] reductase: P8A24_01570; fatty acid synthase, bacteria type: P8A24_02740.
3) (3R)-3-Hydroxybutanoyl-[acyl-carrier protein] <=> But-2-enoyl-[acyl-carrier protein]. (3R)-3-Hydroxybutanoyl-[acyl-carrier protein] <=> But-2-enoyl-[acyl-carrier protein] + H2O (R04428, EC 2.3.1.-). Catalysed by fatty acid synthase, bacteria type: P8A24_02740.
4) But-2-enoyl-[acyl-carrier protein] <=> Butyryl-[acp]. Butyryl-[acp] + NAD+ <=> But-2-enoyl-[acyl-carrier protein] + NADH + H+ (R04429, EC 2.3.1.-). Catalysed by fatty acid synthase, bacteria type: P8A24_02740.
5) Butyryl-[acp] + Malonyl-[acyl-carrier protein] => 3-Oxohexanoyl-[acp]. Butyryl-[acp] + Malonyl-[acyl-carrier protein] <=> 3-Oxohexanoyl-[acp] + CO2 + Acyl-carrier protein (R04952, EC 2.3.1.-). Catalysed by fatty acid synthase, bacteria type: P8A24_02740.
6) 3-Oxohexanoyl-[acp] <=> (3R)-3-Hydroxyhexanoyl-[acyl-carrier protein]. (3R)-3-Hydroxyhexanoyl-[acyl-carrier protein] + NADP+ <=> 3-Oxohexanoyl-[acp] + NADPH + H+ (R04953, EC 1.1.1.100, 2.3.1.-). Catalysed by 3-oxoacyl-[acyl-carrier protein] reductase: P8A24_01570; fatty acid synthase, bacteria type: P8A24_02740.
7) (3R)-3-Hydroxyhexanoyl-[acyl-carrier protein] <=> trans-Hex-2-enoyl-[acp]. (3R)-3-Hydroxyhexanoyl-[acyl-carrier protein] <=> trans-Hex-2-enoyl-[acp] + H2O (R04954, EC 2.3.1.-). Catalysed by fatty acid synthase, bacteria type: P8A24_02740.
8) trans-Hex-2-enoyl-[acp] <=> Hexanoyl-[acp]. Hexanoyl-[acp] + NAD+ <=> trans-Hex-2-enoyl-[acp] + NADH + H+ (R04955, EC 2.3.1.-). Catalysed by fatty acid synthase, bacteria type: P8A24_02740.
9) Hexanoyl-[acp] + Malonyl-[acyl-carrier protein] => 3-Oxooctanoyl-[acp]. Hexanoyl-[acp] + Malonyl-[acyl-carrier protein] <=> 3-Oxooctanoyl-[acp] + CO2 + Acyl-carrier protein (R04957, EC 2.3.1.-). Catalysed by fatty acid synthase, bacteria type: P8A24_02740.
10) 3-Oxooctanoyl-[acp] <=> (3R)-3-Hydroxyoctanoyl-[acyl-carrier protein]. (3R)-3-Hydroxyoctanoyl-[acyl-carrier protein] + NADP+ <=> 3-Oxooctanoyl-[acp] + NADPH + H+ (R04536, EC 1.1.1.100, 2.3.1.-). Catalysed by 3-oxoacyl-[acyl-carrier protein] reductase: P8A24_01570; fatty acid synthase, bacteria type: P8A24_02740.
11) (3R)-3-Hydroxyoctanoyl-[acyl-carrier protein] <=> trans-Oct-2-enoyl-[acp]. (3R)-3-Hydroxyoctanoyl-[acyl-carrier protein] <=> trans-Oct-2-enoyl-[acp] + H2O (R04537, EC 2.3.1.-). Catalysed by fatty acid synthase, bacteria type: P8A24_02740.
12) trans-Oct-2-enoyl-[acp] <=> Octanoyl-[acp]. Octanoyl-[acp] + NAD+ <=> trans-Oct-2-enoyl-[acp] + NADH + H+ (R04958, EC 2.3.1.-). Catalysed by fatty acid synthase, bacteria type: P8A24_02740.
13) Octanoyl-[acp] + Malonyl-[acyl-carrier protein] => 3-Oxodecanoyl-[acp]. Octanoyl-[acp] + Malonyl-[acyl-carrier protein] <=> 3-Oxodecanoyl-[acp] + CO2 + Acyl-carrier protein (R04960, EC 2.3.1.-). Catalysed by fatty acid synthase, bacteria type: P8A24_02740.
14) 3-Oxodecanoyl-[acp] <=> (3R)-3-Hydroxydecanoyl-[acyl-carrier protein]. (3R)-3-Hydroxydecanoyl-[acyl-carrier protein] + NADP+ <=> 3-Oxodecanoyl-[acp] + NADPH (R04534, EC 1.1.1.100, 2.3.1.-). Catalysed by 3-oxoacyl-[acyl-carrier protein] reductase: P8A24_01570; fatty acid synthase, bacteria type: P8A24_02740.
15) (3R)-3-Hydroxydecanoyl-[acyl-carrier protein] <=> trans-Dec-2-enoyl-[acp]. (3R)-3-Hydroxydecanoyl-[acyl-carrier protein] <=> trans-Dec-2-enoyl-[acp] + H2O (R04535, EC 2.3.1.-). Catalysed by fatty acid synthase, bacteria type: P8A24_02740.
16) trans-Dec-2-enoyl-[acp] <=> Decanoyl-[acp]. Decanoyl-[acp] + NAD+ <=> trans-Dec-2-enoyl-[acp] + NADH + H+ (R04961, EC 2.3.1.-). Catalysed by fatty acid synthase, bacteria type: P8A24_02740.
17) Decanoyl-[acp] + Malonyl-[acyl-carrier protein] => 3-Oxododecanoyl-[acp]. Decanoyl-[acp] + Malonyl-[acyl-carrier protein] <=> 3-Oxododecanoyl-[acp] + CO2 + Acyl-carrier protein (R04963, EC 2.3.1.-). Catalysed by fatty acid synthase, bacteria type: P8A24_02740.
18) 3-Oxododecanoyl-[acp] <=> (3R)-3-Hydroxydodecanoyl-[acyl-carrier protein]. (3R)-3-Hydroxydodecanoyl-[acyl-carrier protein] + NADP+ <=> 3-Oxododecanoyl-[acp] + NADPH + H+ (R04964, EC 1.1.1.100, 2.3.1.-). Catalysed by 3-oxoacyl-[acyl-carrier protein] reductase: P8A24_01570; fatty acid synthase, bacteria type: P8A24_02740.
19) (3R)-3-Hydroxydodecanoyl-[acyl-carrier protein] <=> trans-Dodec-2-enoyl-[acp]. (3R)-3-Hydroxydodecanoyl-[acyl-carrier protein] <=> trans-Dodec-2-enoyl-[acp] + H2O (R04965, EC 2.3.1.-). Catalysed by fatty acid synthase, bacteria type: P8A24_02740.
20) trans-Dodec-2-enoyl-[acp] <=> Dodecanoyl-[acyl-carrier protein]. Dodecanoyl-[acyl-carrier protein] + NAD+ <=> trans-Dodec-2-enoyl-[acp] + NADH + H+ (R04724, EC 2.3.1.-). Catalysed by fatty acid synthase, bacteria type: P8A24_02740.
21) Dodecanoyl-[acyl-carrier protein] + Malonyl-[acyl-carrier protein] => 3-Oxotetradecanoyl-[acp]. Dodecanoyl-[acyl-carrier protein] + Malonyl-[acyl-carrier protein] <=> 3-Oxotetradecanoyl-[acp] + CO2 + Acyl-carrier protein (R04726, EC 2.3.1.-). Catalysed by fatty acid synthase, bacteria type: P8A24_02740.
22) 3-Oxotetradecanoyl-[acp] <=> (3R)-3-Hydroxytetradecanoyl-[acyl-carrier protein]. (3R)-3-Hydroxytetradecanoyl-[acyl-carrier protein] + NADP+ <=> 3-Oxotetradecanoyl-[acp] + NADPH + H+ (R04566, EC 1.1.1.100, 2.3.1.-). Catalysed by 3-oxoacyl-[acyl-carrier protein] reductase: P8A24_01570; fatty acid synthase, bacteria type: P8A24_02740.
23) (3R)-3-Hydroxytetradecanoyl-[acyl-carrier protein] <=> trans-Tetradec-2-enoyl-[acp]. (3R)-3-Hydroxytetradecanoyl-[acyl-carrier protein] <=> trans-Tetradec-2-enoyl-[acp] + H2O (R04568, EC 2.3.1.-). Catalysed by fatty acid synthase, bacteria type: P8A24_02740.
24) trans-Tetradec-2-enoyl-[acp] <=> Tetradecanoyl-[acp]. Tetradecanoyl-[acp] + NAD+ <=> trans-Tetradec-2-enoyl-[acp] + NADH + H+ (R04966, EC 2.3.1.-). Catalysed by fatty acid synthase, bacteria type: P8A24_02740.
25) Tetradecanoyl-[acp] + Malonyl-[acyl-carrier protein] => 3-Oxohexadecanoyl-[acp]. Tetradecanoyl-[acp] + Malonyl-[acyl-carrier protein] <=> 3-Oxohexadecanoyl-[acp] + CO2 + Acyl-carrier protein (R04968, EC 2.3.1.-). Catalysed by fatty acid synthase, bacteria type: P8A24_02740.
26) 3-Oxohexadecanoyl-[acp] <=> (3R)-3-Hydroxypalmitoyl-[acyl-carrier protein]. (3R)-3-Hydroxypalmitoyl-[acyl-carrier protein] + NADP+ <=> 3-Oxohexadecanoyl-[acp] + NADPH + H+ (R04543, EC 1.1.1.100, 2.3.1.-). Catalysed by 3-oxoacyl-[acyl-carrier protein] reductase: P8A24_01570; fatty acid synthase, bacteria type: P8A24_02740.
27) (3R)-3-Hydroxypalmitoyl-[acyl-carrier protein] <=> trans-Hexadec-2-enoyl-[acp]. (3R)-3-Hydroxypalmitoyl-[acyl-carrier protein] <=> trans-Hexadec-2-enoyl-[acp] + H2O (R04544, EC 2.3.1.-). Catalysed by fatty acid synthase, bacteria type: P8A24_02740.
28) trans-Hexadec-2-enoyl-[acp] <=> Hexadecanoyl-[acp]. Hexadecanoyl-[acp] + NAD+ <=> trans-Hexadec-2-enoyl-[acp] + NADH + H+ (R04969, EC 2.3.1.-). Catalysed by fatty acid synthase, bacteria type: P8A24_02740.

[Fatty acid biosynthesis, initiation (module M00082, partly present)]
1) Acetyl-CoA <=> Malonyl-CoA. ATP + Acetyl-CoA + HCO3- <=> ADP + Orthophosphate + Malonyl-CoA (R00742, EC 6.4.1.2). Catalysed by acetyl-CoA/propionyl-CoA/long-chain acyl-CoA carboxylase, biotin carboxylase, biotin carboxyl carrier protein: P8A24_02730.
2) Malonyl-CoA => Malonyl-[acyl-carrier protein]. Malonyl-CoA + Acyl-carrier protein <=> CoA + Malonyl-[acyl-carrier protein] (R01626, EC 2.3.1.-). Catalysed by fatty acid synthase, bacteria type: P8A24_02740.
3) From the substrate of step 1: Acetyl-CoA => Acetyl-[acyl-carrier protein]. Acetyl-CoA + Acyl-carrier protein <=> CoA + Acetyl-[acyl-carrier protein] (R01624, EC 2.3.1.-). Catalysed by fatty acid synthase, bacteria type: P8A24_02740.
4) Acetyl-[acyl-carrier protein] + Malonyl-[acyl-carrier protein] => Acetoacetyl-[acp]. Reaction R04355 (P8A24_02740), as in step 1 of module M00083.

[Further reactions]
Hexadecanoic acid => Palmitoyl-CoA. ATP + Hexadecanoic acid + CoA <=> AMP + Palmitoyl-CoA + Diphosphate (R01280, EC 6.2.1.3). Catalysed by long-chain-fatty-acid---CoA ligase: P8A24_03475, P8A24_06160.
3-Oxoacyl-[acyl-carrier protein] <=> (3R)-3-Hydroxyacyl-[acyl-carrier protein]. (3R)-3-Hydroxyacyl-[acyl-carrier protein] + NADP+ <=> 3-Oxoacyl-[acyl-carrier protein] + NADPH + H+ (R02767, EC 1.1.1.100). Catalysed by 3-oxoacyl-[acyl-carrier protein] reductase: P8A24_01570.
Hexadecanoyl-[acp] + Malonyl-[acyl-carrier protein] => 3-Oxostearoyl-[acp]. Hexadecanoyl-[acp] + Malonyl-[acyl-carrier protein] <=> 3-Oxostearoyl-[acp] + Acyl-carrier protein + CO2 (R07762, EC 2.3.1.-). Catalysed by fatty acid synthase, bacteria type: P8A24_02740.
3-Oxostearoyl-[acp] <=> (3R)-3-Hydroxyoctadecanoyl-[acyl-carrier protein]. 3-Oxostearoyl-[acp] + NADPH + H+ <=> (3R)-3-Hydroxyoctadecanoyl-[acyl-carrier protein] + NADP+ (R07763, EC 1.1.1.100, 2.3.1.-). Catalysed by 3-oxoacyl-[acyl-carrier protein] reductase: P8A24_01570; fatty acid synthase, bacteria type: P8A24_02740.
(3R)-3-Hydroxyoctadecanoyl-[acyl-carrier protein] <=> (2E)-Octadecenoyl-[acp]. (3R)-3-Hydroxyoctadecanoyl-[acyl-carrier protein] <=> (2E)-Octadecenoyl-[acp] + H2O (R07764, EC 2.3.1.-). Catalysed by fatty acid synthase, bacteria type: P8A24_02740.
(2E)-Octadecenoyl-[acp] <=> Octadecanoyl-[acyl-carrier protein]. (2E)-Octadecenoyl-[acp] + NADH + H+ <=> Octadecanoyl-[acyl-carrier protein] + NAD+ (R07765, EC 2.3.1.-). Catalysed by fatty acid synthase, bacteria type: P8A24_02740.
Hexadecanoyl-[acp] => Palmitoyl-CoA. Hexadecanoyl-[acp] + CoA <=> Palmitoyl-CoA + Acyl-carrier protein (R10700, EC 2.3.1.-). Catalysed by fatty acid synthase, bacteria type: P8A24_02740.
Long-chain fatty acid => Long-chain acyl-CoA. ATP + Long-chain fatty acid + CoA <=> AMP + Diphosphate + Long-chain acyl-CoA (R00390, EC 6.2.1.3). Catalysed by long-chain-fatty-acid---CoA ligase: P8A24_03475, P8A24_06160.
Malonyl-CoA + Acetyl-CoA => Long-chain acyl-CoA. Acetyl-CoA + n Malonyl-CoA + n NADPH + n NADH + 2n H+ <=> Long-chain acyl-CoA + n CoA + n CO2 + n NADP+ + n NAD+ + n H2O (R12328, EC 2.3.1.-). Catalysed by fatty acid synthase, bacteria type: P8A24_02740.

[Modules complete in this genome]
beta-Oxidation, acyl-CoA synthesis (M00086)
Fatty acid biosynthesis, elongation (M00083)
